Organism: Thalassospira lohafexi. Proteins placed by automatic annotation (unreviewed entries).

Sub-pathway: dTMP from thymine
Step 1 of 2: thymidine phosphorylase (EC 2.4.2.4); pyrimidine-nucleoside phosphorylase (EC 2.4.2.2). Genes: deoA (COO92_04555, A0A2N3L945)
  thymidine + phosphate = 2-deoxy-alpha-D-ribose 1-phosphate + thymine [RHEA:16037]

Pathway: dTMP biosynthesis via salvage pathway (pyrimidine metabolism) in Thalassospira lohafexi.
